Chromatin organisation > nucleosome remodeling > SWI/SNF chromatin remodeling complexes > core modules > ATPase component SYD/BRM/MINU
Physcomitrium patens, MapMan bin assignment (PLAZA 5.0)

Identifier: 12.4.1.1.1
Parent bin: Chromatin organisation > nucleosome remodeling > SWI/SNF chromatin remodeling complexes > core modules

Genes assigned to this bin (4):
- LOC112280680 (chromatin remodeling ATPase BRAHMA)
- LOC112290584 (chromatin remodeling ATPase BRAHMA)
- LOC112278504 (putative ATP-dependent DNA helicase CHR12)
- LOC112291748 (uncharacterized LOC112291748)
